iYLI647 (YeastsModels): Xylose Metabolism
Organism: Yarrowia lipolytica CLIB122
3 reactions and 3 genes.

1. xylose reductase, EC 1.1.1.21, 1.1.1.307
   H + Nicotinamide adenine dinucleotide phosphate reduced + D_Xylose => Nicotinamide adenine dinucleotide phosphate + Xylitol  (cytoplasm)
   Genes: YALI0D07634g

2. xylitol dehydrogenase D xyulose forming, EC 1.1.1.14, 1.1.1.9
   Nicotinamide adenine dinucleotide + Xylitol => H + Nicotinamide adenine dinucleotide reduced + D_Xylulose  (cytoplasm)
   Genes: YALI0E12463g

3. xylulokinase, EC 2.7.1.17
   ATP + D_Xylulose => H + ADP + D Xylulose 5 phosphate  (cytoplasm)
   Genes: YALI0F10923g